Tetrahydrofolate interconversion in Maritimibacter harenae

Class: One-carbon metabolism. Proteins placed by automatic annotation (unreviewed entries).

Member: glycine hydroxymethyltransferase (EC 2.1.2.1); D-alanine 2-hydroxymethyltransferase (EC 2.1.2.7). Genes: glyA (GQE99_06260, A0A845M0H2)
  (6R)-5,10-methylene-5,6,7,8-tetrahydrofolate + glycine + H2O = (6S)-5,6,7,8-tetrahydrofolate + L-serine [RHEA:15481]
  (6R)-5,10-methylene-5,6,7,8-tetrahydrofolate + D-alanine + H2O = 2-methylserine + (6S)-5,6,7,8-tetrahydrofolate [RHEA:10064]
Member: methylenetetrahydrofolate reductase (NADH) (EC 1.5.1.54); methylenetetrahydrofolate reductase [NAD(P)H] (EC 1.5.1.20). Genes: metF (GQE99_06740, A0A845LY63), metF (GQE99_12015, A0A845M0A5), GQE99_11160 (A0A845M9H6)
  (6S)-5-methyl-5,6,7,8-tetrahydrofolate + NAD(+) = (6R)-5,10-methylene-5,6,7,8-tetrahydrofolate + NADH + H(+) [RHEA:19821]
Member: formate--tetrahydrofolate ligase (EC 6.3.4.3). Genes: fhs (GQE99_13820, A0A845M229)
  (6S)-5,6,7,8-tetrahydrofolate + formate + ATP = (6R)-10-formyltetrahydrofolate + ADP + phosphate [RHEA:20221]
Member: methylenetetrahydrofolate dehydrogenase (NADP(+)) (EC 1.5.1.5); methenyltetrahydrofolate cyclohydrolase (EC 3.5.4.9). Genes: folD (GQE99_13815, A0A845MA91)
  (6R)-5,10-methylene-5,6,7,8-tetrahydrofolate + NADP(+) = (6R)-5,10-methenyltetrahydrofolate + NADPH [RHEA:22812]
  (6R)-5,10-methenyltetrahydrofolate + H2O = (6R)-10-formyltetrahydrofolate + H(+) [RHEA:23700]
Member: methenyltetrahydrofolate cyclohydrolase (EC 3.5.4.9); methylenetetrahydrofolate dehydrogenase (NADP(+)) (EC 1.5.1.5). Genes: folD (GQE99_13810, A0A845M8X5)
  (6R)-5,10-methenyltetrahydrofolate + H2O = (6R)-10-formyltetrahydrofolate + H(+) [RHEA:23700]
  (6R)-5,10-methylene-5,6,7,8-tetrahydrofolate + NADP(+) = (6R)-5,10-methenyltetrahydrofolate + NADPH [RHEA:22812]
